Tricarboxylic acid cycle in Sphingobacterium corticibacterium

Class: Carbohydrate metabolism. Proteins placed by automatic annotation (unreviewed entries).

Sub-pathway: (S)-malate from fumarate
Step 1 of 1: fumarate hydratase (EC 4.2.1.2). Genes: fumC (EWE74_12660, A0A4Q6XJJ9)
  (S)-malate = fumarate + H2O [RHEA:12460]

Sub-pathway: oxaloacetate from (S)-malate (quinone route)
Step 1 of 1: malate dehydrogenase (quinone) (EC 1.1.5.4). Genes: mqo (EWE74_06120, A0A4Q6XY69)
  (S)-malate + a quinone = a quinol + oxaloacetate [RHEA:46012]

Sub-pathway: isocitrate from oxaloacetate
Step 1 of 2: citrate synthase (unknown stereospecificity) (EC 2.3.3.16); citrate (Si)-synthase (EC 2.3.3.1). Genes: EWE74_10300 (A0A4Q6XJK9)
  oxaloacetate + acetyl-CoA + H2O = citrate + CoA + H(+) [RHEA:16845]
Step 2 of 2: aconitate hydratase (EC 4.2.1.3). Genes: acnA (EWE74_14765, A0A4Q6XSC2), EWE74_03205 (A0A4Q6XXY5)
  citrate = D-threo-isocitrate [RHEA:10336]

Sub-pathway: succinate from succinyl-CoA (ligase route)
Step 1 of 1: succinate--CoA ligase (ADP-forming) (EC 6.2.1.5); succinate--CoA ligase (GDP-forming) (EC 6.2.1.4). Genes: sucD (EWE74_20405, A0A4Q6XFM6), sucC (EWE74_10720, A0A4Q6XSU3)
  succinate + ATP + CoA = succinyl-CoA + ADP + phosphate [RHEA:17661]
  GTP + succinate + CoA = succinyl-CoA + GDP + phosphate [RHEA:22120]
